# Amino acid metabolism > biosynthesis > glutamate family > histidine

Organism: Micromonas commoda
Source: MapMan bin assignment (PLAZA 5.0)

Amino acid metabolism > biosynthesis > glutamate family > histidine > ribose-phosphate diphosphokinase (2):
- MCO07G645
- MCO08G013

Amino acid metabolism > biosynthesis > glutamate family > histidine > ATP phosphoribosyl transferase (1):
MCO01G429

Amino acid metabolism > biosynthesis > glutamate family > histidine > bifunctional phosphoribosyl-ATP diphosphatase and phosphoribosyl-AMP cyclohydrolase (1):
MCO14G189

Amino acid metabolism > biosynthesis > glutamate family > histidine > phosphoribosyl-formimino-AICAR-phosphate isomerase (1):
- MCO11G008

Amino acid metabolism > biosynthesis > glutamate family > histidine > imidazoleglycerol-phosphate synthase (1):
- MCO02G311

Amino acid metabolism > biosynthesis > glutamate family > histidine > imidazoleglycerol-phosphate dehydratase (1):
- MCO15G615

Amino acid metabolism > biosynthesis > glutamate family > histidine > histidinol-phosphate aminotransferase (1):
MCO01G265

Amino acid metabolism > biosynthesis > glutamate family > histidine > histidinol-phosphate phosphatase (1):
MCO05G057

Amino acid metabolism > biosynthesis > glutamate family > histidine > histidinol dehydrogenase (1):
MCO06G190

Identifier: 4.1.1.2
Parent bin: Amino acid metabolism > biosynthesis > glutamate family
Child terms with annotated genes: Amino acid metabolism > biosynthesis > glutamate family > histidine > ribose-phosphate diphosphokinase (2); Amino acid metabolism > biosynthesis > glutamate family > histidine > ATP phosphoribosyl transferase (1); Amino acid metabolism > biosynthesis > glutamate family > histidine > bifunctional phosphoribosyl-ATP diphosphatase and phosphoribosyl-AMP cyclohydrolase (1); Amino acid metabolism > biosynthesis > glutamate family > histidine > phosphoribosyl-formimino-AICAR-phosphate isomerase (1); Amino acid metabolism > biosynthesis > glutamate family > histidine > imidazoleglycerol-phosphate synthase (1); Amino acid metabolism > biosynthesis > glutamate family > histidine > imidazoleglycerol-phosphate dehydratase (1); Amino acid metabolism > biosynthesis > glutamate family > histidine > histidinol-phosphate aminotransferase (1); Amino acid metabolism > biosynthesis > glutamate family > histidine > histidinol-phosphate phosphatase (1); Amino acid metabolism > biosynthesis > glutamate family > histidine > histidinol dehydrogenase (1)
